Organism: Saccharum spontaneum
Source: MapMan bin assignment (PLAZA 5.0)

Ribosome recycling factor (3):
Sspon.01G0036530-1P, Sspon.01G0036530-2C, Sspon.01G0036530-3D

MapMan bin: Protein biosynthesis > translation termination
Identifier: 17.6
Parent bin: Protein biosynthesis
Child terms with annotated genes: Protein biosynthesis > translation termination > ribosome recycling factor (RLI/ABCE) (3)
